Glyoxylate cycle in Chromobacterium alticapitis

Class: Carbohydrate metabolism. Proteins placed by automatic annotation (unreviewed entries).

Sub-pathway: (S)-malate from isocitrate
Step 2 of 2: malate synthase (EC 2.3.3.9). Genes: C2I19_11000 (A0A2S5DG09)
  glyoxylate + acetyl-CoA + H2O = (S)-malate + CoA + H(+) [RHEA:18181]
